# RNA degradation - Williamsia herbipolensis
KEGG pathway whr03018
Organism: Williamsia herbipolensis (Prokaryotes > Bacteria > Actinomycetota > Williamsia)
Derived from the reference map by orthology, which does not show that the pathway is active here.
Class: Genetic Information Processing > Folding, sorting and degradation

[Genes]
  OG579_00480: translation initiation factor IF-2 N-terminal domain-containing protein [K08300; EC 3.1.26.12]
  eno (OG579_20510): phosphopyruvate hydratase [K01689; EC 4.2.1.11]
  OG579_00960: polyribonucleotide nucleotidyltransferase [K00962; EC 2.7.7.8]
  OG579_00205: DEAD/DEAH box helicase [K05592; EC 5.6.2.7]
  OG579_06150: DEAD/DEAH box helicase [K03654; EC 5.6.2.4]
  rho (OG579_21830): transcription termination factor Rho [K03628]
  OG579_01095: ribonuclease J [K12574; EC 3.1.-.-]
  dnaK (OG579_10155): molecular chaperone DnaK [K04043]
  groL (OG579_16500): chaperonin GroEL [K04077; EC 5.6.1.7]
  groL (OG579_20960): chaperonin GroEL [K04077; EC 5.6.1.7]
  OG579_05395: RNA degradosome polyphosphate kinase [K00937; EC 2.7.4.1]
  ppk2 (OG579_16585): polyphosphate kinase 2 [K22468; EC 2.7.4.34]
  OG579_12300: CCA tRNA nucleotidyltransferase [K00970; EC 2.7.7.19]
